UDP-alpha-D-glucuronate biosynthesis in Nocardia yunnanensis

Class: Nucleotide-sugar biosynthesis. Proteins placed by automatic annotation (unreviewed entries).

Sub-pathway: UDP-alpha-D-glucuronate from UDP-alpha-D-glucose
Step 1 of 1: UDP-glucose 6-dehydrogenase (EC 1.1.1.22). Genes: D7D52_04395 (A0A386ZMA8)
  UDP-alpha-D-glucose + 2 NAD(+) + H2O = UDP-alpha-D-glucuronate + 2 NADH + 3 H(+) [RHEA:23596]
